One subsystem of Methylocystis_hirsuta (SergioBordel/ModelsMethanotrophs), a genome-scale metabolic model of Methylocystis hirsuta: 21 reactions and 19 genes.
The model file names no subsystems; reactions are grouped by the subsystem or pathway that their identifiers have in BiGG, VMH, KEGG or MetaCyc, so a group may be only a fragment of its pathway.

- ATP + Oxaloacetate => ADP + CO2 + Phosphoenolpyruvate in the cytosol_0. ATP oxaloacetate carboxy lyase transphosphorylatingphosphoenolpyruvate forming (EC 4.1.1.49), encoded by 369798.4.peg.3334.
- Oxaloacetate + ITP <=> CO2 + Phosphoenolpyruvate + IDP in the cytosol_0. ITP oxaloacetate carboxy lyase adding ITP phosphoenolpyruvate forming (EC 4.1.1.32), encoded by 369798.4.peg.2894.
- ATP + Pyruvate <=> ADP + Phosphoenolpyruvate + H+ in the cytosol_0. ATP pyruvate 2 O phosphotransferase (EC 2.7.1.40), encoded by 369798.4.peg.2998.
- 2-Phospho-D-glycerate <=> H2O + Phosphoenolpyruvate in the cytosol_0. 2 phospho D glycerate hydro lyase phosphoenolpyruvate forming (EC 4.2.1.11), encoded by 369798.4.peg.1302.
- Oxaloacetate + GTP => CO2 + GDP + Phosphoenolpyruvate in the cytosol_0. GTP oxaloacetate carboxy lyase adding GTPphosphoenolpyruvate forming (EC 4.1.1.32), encoded by 369798.4.peg.2894.
- ATP + beta-D-Glucose <=> ADP + H+ + beta-D-Glucose 6-phosphate in the cytosol_0. ATP beta D glucose 6 phosphotransferase (EC 2.7.1.1, 2.7.1.2), encoded by 369798.4.peg.526.
- beta-D-Glucose 6-phosphate <=> D-fructose-6-phosphate in the cytosol_0. beta-D-Glucose 6-phosphate ketol-isomerase (EC 5.3.1.9), encoded by 369798.4.peg.2931.
- D-glucose-6-phosphate <=> beta-D-Glucose 6-phosphate in the cytosol_0. alpha-D-Glucose 6-phosphate ketol-isomerase (EC 5.1.3.15, 5.3.1.9), encoded by 369798.4.peg.2931.
- 2-Phospho-D-glycerate <=> 3-Phosphoglycerate in the cytosol_0. 2-Phospho-D-glycerate 2,3-phosphomutase (EC 5.4.2.1, 5.4.2.11, 5.4.2.12), no gene assigned.
- ATP + 3-Phosphoglycerate <=> ADP + 1,3-Bisphospho-D-glycerate in the cytosol_0. ATP:3-phospho-D-glycerate 1-phosphotransferase (EC 2.7.2.3), encoded by 369798.4.peg.439.
- NAD + Phosphate + Glyceraldehyde3-phosphate <=> NADH + H+ + 1,3-Bisphospho-D-glycerate in the cytosol_0. D-Glyceraldehyde-3-phosphate:NAD+ oxidoreductase(phosphorylating) (EC 1.2.1.12, 1.2.1.59), encoded by 369798.4.peg.438.
- H+ + 1,3-Bisphospho-D-glycerate <=> DPG in the cytosol_0. 3 phospho D glycerate 1 2 phosphomutase (EC 5.4.2.1, 5.4.2.4), encoded by 369798.4.peg.3137.
- NADPH + H+ + 1,3-Bisphospho-D-glycerate => NADP + Phosphate + Glyceraldehyde3-phosphate in the cytosol_0. D-Glyceraldehyde-3-phosphate:NADP+ oxidoreductase(phosphorylating) (EC 1.2.1.13, 1.2.1.59), encoded by 369798.4.peg.438.
- Glyceraldehyde3-phosphate <=> Glycerone-phosphate in the cytosol_0. D glyceraldehyde 3 phosphate aldose ketose isomerase (EC 5.3.1.1), encoded by 369798.4.peg.3061.
- NAD + Ethanol <=> NADH + H+ + Acetaldehyde in the cytosol_0. Ethanol:NAD+ oxidoreductase (EC 1.1.1.1, 1.1.1.71), encoded by 369798.4.peg.2028 or 369798.4.peg.3801 or 369798.4.peg.2028 or 369798.4.peg.3801.
- H2O + NAD + Acetaldehyde => NADH + Acetate + 2 H+ in the cytosol_0. Acetaldehyde:NAD+ oxidoreductase (EC 1.2.1.3, 1.2.1.5), encoded by 369798.4.peg.3939 or 369798.4.peg.4546.
- ATP + CoA + Acetate => PPi + AMP + Acetyl-CoA + H+ in the cytosol_0. Acetate:CoA ligase (AMP-forming) (EC 6.2.1.1), no gene assigned.
- Acetyl-CoA + Dihydrolipoamide => CoA + S-Acetyldihydrolipoamide in the cytosol_0. acetyl-CoA:enzyme N6-(dihydrolipoyl)lysine S-acetyltransferase (EC 2.3.1.12), no gene assigned.
- Lipoamide + 2-Hydroxyethyl-ThPP <=> TPP + S-Acetyldihydrolipoamide in the cytosol_0. 2-(alpha-Hydroxyethyl)thiamine diphosphate:lipoamide (EC 1.2.4.1), encoded by 369798.4.peg.2613 or 369798.4.peg.2614.
- Pyruvate + TPP + H+ => CO2 + 2-Hydroxyethyl-ThPP in the cytosol_0. pyruvate thiamin diphosphate acetaldehydetransferase decarboxylating (EC 1.2.4.1, 2.2.1.6, 4.1.1.1), encoded by 369798.4.peg.49 or 369798.4.peg.50 or 369798.4.peg.2613 or 369798.4.peg.50 or 369798.4.peg.2614.
- Glucose-1-phosphate <=> D-glucose-6-phosphate in the cytosol_0. alpha-D-Glucose 1-phosphate 1,6-phosphomutase (EC 5.4.2.2, 5.4.2.5), encoded by 369798.4.peg.1274.

Subsystem: Glycolysis / Gluconeogenesis